C5-Branched dibasic acid metabolism in Ustilago maydis (strain 521 / FGSC 9021)
Subsystem of Path2Models BMID000000141258, a genome-scale metabolic model of Ustilago maydis (strain 521 / FGSC 9021). It holds 2 reactions and 3 genes.
The model assigns no subsystems; reactions are grouped by the KEGG pathway of their KEGG reaction, so a group may be only a fragment of its pathway. Arrows are two-way because the pipeline did not curate directions.

- H(+) + 2 pyruvate ⇌ CO(2) + 2-acetyllactate in the intracellular. pyruvate:pyruvate acetaldehydetransferase (decarboxylating) (EC 2.2.1.6, 4.1.3.18), encoded by UM03239_1 or UM05021_1.
- NADH(2-) + CO(2) + 2-oxobutanoate ⇌ D-erythro-3-methylmalate(2-) + NAD(+) in the intracellular. (2R,3S)-3-methylmalate:NAD+ oxidoreductase (EC 1.1.1.85, 1.1.1.n5), encoded by UM01245_1.

Genes: UM01245_1, UM03239_1, UM05021_1